Gut microbiome atlas model msp_0254: Chlorocyclohexane and chlorobenzene degradation
Organism: unclassified Lachnoclostridium (metagenomic species pangenome msp_0254)
5 reactions.
The model file names no subsystems; reactions are grouped by the subsystem or pathway that their identifiers have in BiGG, VMH, KEGG or MetaCyc, so a group may be only a fragment of its pathway.

- H2O + 1,3,4,6-Tetrachloro-1,4-cyclohexadiene <=> H+ + Cl- + 2,4,5-Trichloro-2,5-cyclohexadiene-1-ol in the cytosol. 1,3,4,6-Tetrachloro-1,4-cyclohexadiene chlorohydrolase (EC 3.8.1.5), no gene assigned.
- H2O + 2,4,5-Trichloro-2,5-cyclohexadiene-1-ol <=> H+ + Cl- + 2,5-Dichloro-2,5-cyclohexadiene-1,4-diol in the cytosol. rxn03671 (EC 3.8.1.5), no gene assigned.
- H+ + 3-Chloro-cis,cis-muconate <=> CO2 + Cl- + Protoanemonin in the cytosol. rxn03691 (EC 5.5.1.1), no gene assigned.
- H2O + beta-BHC <=> H+ + Cl- + beta-2,3,4,5,6-Pentachlorocyclohexanol in the cytosol. beta-hexachlorocyclohexane halidohydrolase (EC 3.8.1.5), no gene assigned.
- H2O + beta-2,3,4,5,6-Pentachlorocyclohexanol <=> H+ + Cl- + beta-2,3,5,6-Tetrachloro-1,4-cyclohexanediol in the cytosol. beta-2,3,4,5,6-Pentachlorocyclohexanol halidohydrolase (EC 3.8.1.5), no gene assigned.